7,8-dihydroneopterin triphosphate biosynthesis in Caldovatus sediminis

Class: Cofactor biosynthesis. Proteins placed by automatic annotation (unreviewed entries).

Sub-pathway: 7,8-dihydroneopterin triphosphate from GTP
Step 1 of 1: GTP cyclohydrolase I (EC 3.5.4.16). Genes: folE (GCM10010964_23480, A0A8J3ECE9)
  GTP + H2O = 7,8-dihydroneopterin 3'-triphosphate + formate + H(+) [RHEA:17473]
